MapMan bin: Amino acid metabolism > biosynthesis > aspartate family > aspartate-derived amino acids > methionine > S-methylmethionine cycle > methionine S-methyltransferase
Species: Hordeum vulgare
Database: MapMan bin assignment (PLAZA 5.0)
Identifier: 4.1.2.2.6.3.2
Parent bin: Amino acid metabolism > biosynthesis > aspartate family > aspartate-derived amino acids > methionine > S-methylmethionine cycle

Genes assigned to this bin (4):
Horvu_MOREX_5H01G620200, Horvu_MOREX_3H01G637400, Horvu_MOREX_1H01G016000, Horvu_MOREX_7H01G041000
